Efferocytosis - Microplitis demolitor
KEGG pathway mdl04148
Organism: Microplitis demolitor (Eukaryotes > Animals > Insects > Hymenoptera)
Genes are placed on KEGG's reference pathway by orthology. The organism may not use every step.
Class: Cellular Processes > Transport and catabolism

[Interactions and regulation (reference wiring, genes placed by orthology)]
* 103578941 [ANO4] changes state to Phosphatidylserine.
* 103580422 [XKR4_6_7] changes state to Phosphatidylserine.
* ATP8A/103569216 [ATP11] binds CDC50.
* ATP8A/103569216 [ATP11] changes state to Phosphatidylserine.
* drpr binds 103575062 [GULP1].
* 103575062 [GULP1] activates Mtl/Rac1/103570558 [RAC1].
* hop phosphorylates rl.
* Dsor1 phosphorylates rl.
* rl indirectly induces expression of SERCA.
* SERCA indirectly inhibits CaMKII.
* CaMKII phosphorylates 103578144 [P38].
* Crk activates mbc by binding.
* mbc activates Mtl/Rac1/103570558 [RAC1].
* Ced-12 binds mbc.
* Rab5 binds Vps8 group (Vps8, Vps11, Vps16A, dor, car).
* Mkp3 inhibits rl.
* NAD+ activates Sirt1.
* Sirt1 activates exd.
* Vps11 group (Vps11, Vps16A, dor, car, Vps39, lt) binds Rab7.

[Genes]
* 103572120: caspase-1-like [K04397; EC 3.4.22.60]
* 103578638: caspase-1 [K04397; EC 3.4.22.60]
* Sk2 (103570708): sphingosine kinase 2-like [K04718; EC 2.7.1.91]
* Tace (103578657): ADAM 17-like protease [K06059; EC 3.4.24.86]
* 103571724: disintegrin and metalloproteinase domain-containing protein 10 [K06704; EC 3.4.24.81]
* 103580624: disintegrin and metalloproteinase domain-containing protein 10 [K06704; EC 3.4.24.81]
* kuz (103581013): disintegrin and metalloproteinase domain-containing protein 10 [K06704; EC 3.4.24.81]
* sima (103575904): hypoxia-inducible factor 1-alpha isoform X1 [K08268]
* tgo (103573672): aryl hydrocarbon receptor nuclear translocator homolog isoform X2 [K09097]
* hop (103579492): tyrosine-protein kinase hopscotch [K04447; EC 2.7.10.2]
* rl (103578018): mitogen-activated protein kinase 1 [K04371; EC 2.7.11.24]
* Dsor1 (103575004): dual specificity mitogen-activated protein kinase kinase dSOR1 [K04368; EC 2.7.12.2]
* CrebB (103571628): cyclic AMP-responsive element-binding protein 1 isoform X1 [K05870]
* SERCA (103572062): calcium-transporting ATPase sarcoplasmic/endoplasmic reticulum type isoform X1 [K05853; EC 7.2.2.10]
* CaMKII (103575949): calcium/calmodulin-dependent protein kinase type II alpha chain isoform X1 [K04515; EC 2.7.11.17]
* 103578144: mitogen-activated protein kinase 14B-like isoform X1 [K04441; EC 2.7.11.24]
* Mkp3 (103580100): dual specificity protein phosphatase Mpk3 [K04459; EC 3.1.3.16, 3.1.3.48]
* 103578941: anoctamin-4 [K19499]
* 103580422: XK-related protein 6 [K26811]
* ATP8A (103572280): probable phospholipid-transporting ATPase IA isoform X2 [K14802; EC 7.6.2.1]
* 103569216: probable phospholipid-transporting ATPase IF isoform X1 [K26934; EC 7.6.2.1]
* CDC50 (103579365): cell cycle control protein 50A [K26935]
* Fak (103577529): uncharacterized protein LOC103577529 [K05725; EC 2.7.10.2]
* Crk (103576624): adapter molecule Crk [K04438]
* Ced-12 (103575203): engulfment and cell motility protein 1 [K12366]
* mbc (103578296): dedicator of cytokinesis protein 1 isoform X1 [K13708]
* 103570558: ras-like GTP-binding protein RhoL [K04392]
* Mtl (103573262): ras-related C3 botulinum toxin substrate 1 [K04392]
* Rac1 (103573522): ras-related protein Rac1 [K04392]
* Calr (103580078): calreticulin [K08057]
* drpr (103579416): multiple epidermal growth factor-like domains protein 11 isoform X1 [K24068]
* 103575062: PTB domain-containing engulfment adapter protein 1 [K23285]
* Rab5 (103576885): ras-related protein Rab-5B [K07888, K07889]
* Vps8 (103570710): vacuolar protein sorting-associated protein 8 homolog [K20178]
* Vps11 (103573560): vacuolar protein sorting-associated protein 11 homolog [K20179]
* Vps16A (103578852): vacuolar protein sorting-associated protein 16 homolog [K20180]
* dor (103572628): vacuolar protein sorting-associated protein 18 homolog isoform X1 [K20181]
* car (103570223): vacuolar protein sorting-associated protein 33A isoform X1 [K20182]
* Rab14 (103571975): ras-related protein Rab-14 [K07881]
* Vps39 (103568213): vam6/Vps39-like protein [K20183]
* lt (103580397): vacuolar protein sorting-associated protein 41 homolog [K20184]
* Rab7 (103579406): ras-related protein Rab-7a [K07897; EC 3.6.5.2]
* arg (103569299): arginase, hepatic [K01476; EC 3.5.3.1]
* 103569974: ornithine decarboxylase 1 [K01581; EC 4.1.1.17]
* 103575056: ornithine decarboxylase 2-like [K01581; EC 4.1.1.17]
* whd (103575734): carnitine O-palmitoyltransferase 1, liver isoform isoform X1 [K08765; EC 2.3.1.21]
* RFeSP (103569693): cytochrome b-c1 complex subunit Rieske, mitochondrial [K00411; EC 7.1.1.8]
* Sirt1 (103575980): NAD-dependent histone deacetylase Sir2 [K11411; EC 2.3.1.286]
* exd (103570085): homeobox protein extradenticle isoform X1 [K09355]
* 103571606: uncharacterized protein LOC103571606 [K01052; EC 3.1.1.13]
* 103571714: lipase 3 [K01052; EC 3.1.1.13]
* 103571863: lipase 1 [K01052; EC 3.1.1.13]
* 103572293: group XV phospholipase A2 [K06129; EC 3.1.1.5]
* 103571293: solute carrier family 2, facilitated glucose transporter member 1 [K07299]
* Glut1 (103573368): glucose transporter type 1 isoform X1 [K07299]
* 103573389: tyrosine-protein phosphatase corkscrew isoform X1 [K07293; EC 3.1.3.48]
